MapMan bin: Protein homeostasis > ubiquitin-proteasome system > ubiquitin-fold protein conjugation > Cullin-based ubiquitylation complexes > CUL3-BTB E3 ubiquitin ligase complexes > BTB/POZ substrate adaptor activities > substrate adaptor (NCL/NCH)
Species: Musa acuminata
Database: MapMan bin assignment (PLAZA 5.0)
Identifier: 19.2.2.8.2.2.9
Parent bin: Protein homeostasis > ubiquitin-proteasome system > ubiquitin-fold protein conjugation > Cullin-based ubiquitylation complexes > CUL3-BTB E3 ubiquitin ligase complexes > BTB/POZ substrate adaptor activities

Genes assigned to this bin (1):
- Ma07_g27820
